Protoporphyrin-IX biosynthesis in Colwellia psychrerythraea

Class: Porphyrin-containing compound metabolism. Proteins placed by automatic annotation (unreviewed entries).

Sub-pathway: 5-aminolevulinate from L-glutamyl-tRNA(Glu)
Step 1 of 2: glutamyl-tRNA reductase (EC 1.2.1.70). Genes: hemA (ND2E_2452, A0A099KR35)
  (S)-4-amino-5-oxopentanoate + tRNA(Glu) + NADP(+) = L-glutamyl-tRNA(Glu) + NADPH + H(+) [RHEA:12344]
Step 2 of 2: glutamate-1-semialdehyde 2,1-aminomutase (EC 5.4.3.8). Genes: hemL (ND2E_1556, A0A099KWV5)
  (S)-4-amino-5-oxopentanoate = 5-aminolevulinate [RHEA:14265]

Sub-pathway: coproporphyrinogen-III from 5-aminolevulinate
Step 1 of 4: porphobilinogen synthase (EC 4.2.1.24). Genes: ND2E_2879 (A0A099KQA4)
  2 5-aminolevulinate = porphobilinogen + 2 H2O + H(+) [RHEA:24064]
Step 2 of 4: hydroxymethylbilane synthase (EC 2.5.1.61). Genes: hemC (ND2E_2763, A0A099KQN2)
  4 porphobilinogen + H2O = hydroxymethylbilane + 4 NH4(+) [RHEA:13185]
Step 3 of 4: uroporphyrinogen-III synthase (EC 4.2.1.75). Genes: ND2E_2762 (A0A099KP30)
  hydroxymethylbilane = uroporphyrinogen III + H2O [RHEA:18965]
Step 4 of 4: uroporphyrinogen decarboxylase (EC 4.1.1.37). Genes: hemE (ND2E_4043, A0A099KFX2)
  uroporphyrinogen III + 4 H(+) = coproporphyrinogen III + 4 CO2 [RHEA:19865]

Sub-pathway: protoporphyrinogen-IX from coproporphyrinogen-III (AdoMet route)
Step 1 of 1: coproporphyrinogen dehydrogenase (EC 1.3.98.3). Genes: ND2E_1744 (A0A099KWI8)
  coproporphyrinogen III + 2 S-adenosyl-L-methionine = protoporphyrinogen IX + 2 5'-deoxyadenosine + 2 L-methionine + 2 CO2 [RHEA:15425]

Sub-pathway: protoporphyrinogen-IX from coproporphyrinogen-III (O2 route)
Step 1 of 1: coproporphyrinogen oxidase (EC 1.3.3.3). Genes: hemF (ND2E_3470, A0A099KK19)
  coproporphyrinogen III + O2 + 2 H(+) = protoporphyrinogen IX + 2 CO2 + 2 H2O [RHEA:18257]

Sub-pathway: protoporphyrin-IX from protoporphyrinogen-IX
Step 1 of 1. Genes: ND2E_1552 (A0A099KXI3)
  protoporphyrinogen IX + 3 A = protoporphyrin IX + 3 AH2 [RHEA:62000]
